Pathway: O-Antigen nucleotide sugar biosynthesis - Zea mays (maize)
KEGG pathway zma00541
Organism: Zea mays (maize) (Eukaryotes > Plants > Monocots > Grass family)
Genes are placed on KEGG's reference pathway by orthology. The organism may not use every step.
Class: Metabolism > Glycan biosynthesis and metabolism

[UDP-L-Rha biosynthesis, UDP-Glc => UDP-L-Rha (module M01021, complete in this genome)]
1. UDP-glucose => UDP-4-dehydro-6-deoxy-D-glucose. UDP-glucose <=> UDP-4-dehydro-6-deoxy-D-glucose + H2O (R00293, EC 4.2.1.76). Catalysed by UDP-glucose 4,6-dehydratase: sm1 (100191391), 100285088, 103634467, 109939248, 118473163.
2. UDP-4-dehydro-6-deoxy-D-glucose <=> UDP-4-keto-rhamnose (R08704, EC 1.1.1.-, 5.1.3.-). Catalysed by 3,5-epimerase/4-reductase: 100286359.
3. UDP-4-keto-rhamnose => UDP-L-rhamnose. UDP-4-keto-rhamnose + NADPH + H+ <=> UDP-L-rhamnose + NADP+ (R08705, EC 1.1.1.-). Catalysed by 3,5-epimerase/4-reductase: 100286359.

[GDP-L-Fuc biosynthesis, GDP-Man => GDP-L-Fuc (module M01016, complete in this genome)]
1. GDP-mannose => GDP-4-dehydro-6-deoxy-D-mannose. GDP-mannose <=> GDP-4-dehydro-6-deoxy-D-mannose + H2O (R00888, EC 4.2.1.47). Catalysed by GDPmannose 4,6-dehydratase: 100282677, 103638108.
2. GDP-4-dehydro-6-deoxy-D-mannose => GDP-L-fucose. GDP-L-fucose + NADP+ <=> GDP-4-dehydro-6-deoxy-D-mannose + NADPH + H+ (R05692, EC 1.1.1.271). Catalysed by GDP-L-fucose synthase: 100283867.

[CMP-KDO biosynthesis, ribulose-5P => CMP-KDO (module M00063, partly present)]
1. D-Ribulose 5-phosphate <=> D-Arabinose 5-phosphate. D-Arabinose 5-phosphate <=> D-Ribulose 5-phosphate (R01530, EC 5.3.1.13). Catalysed by arabinose-5-phosphate isomerase: 100277365, 100384615.
2. D-Arabinose 5-phosphate => 3-Deoxy-D-manno-octulosonate 8-phosphate. 3-Deoxy-D-manno-octulosonate 8-phosphate + Orthophosphate <=> Phosphoenolpyruvate + D-Arabinose 5-phosphate + H2O (R03254, EC 2.5.1.55). Catalysed by 2-dehydro-3-deoxyphosphooctonate aldolase (KDO 8-P synthase): 100191165.
3. 3-Deoxy-D-manno-octulosonate 8-phosphate => 3-Deoxy-D-manno-octulosonate. Reaction R03350. No gene is listed for this step.
4. 3-Deoxy-D-manno-octulosonate => CMP-3-deoxy-D-manno-octulosonate. CTP + 3-Deoxy-D-manno-octulosonate <=> Diphosphate + CMP-3-deoxy-D-manno-octulosonate (R03351, EC 2.7.7.38). Catalysed by 3-deoxy-manno-octulosonate cytidylyltransferase (CMP-KDO synthetase): 542667.

[Further reactions]
  UDP-glucose => UDP-glucuronate. UDP-glucose + H2O + 2 NAD+ <=> UDP-glucuronate + 2 NADH + 2 H+ (R00286, EC 1.1.1.22). Catalysed by UDPglucose 6-dehydrogenase: 100279549, 100282847, 100285497.
  D-Mannose 1-phosphate <=> GDP-mannose. GTP + D-Mannose 1-phosphate <=> Diphosphate + GDP-mannose (R00885, EC 2.7.7.13). Catalysed by mannose-1-phosphate guanylyltransferase: 100191571, 100192721, 100274383, 100274471, 103651012.
  Ferricytochrome b5 => Ferrocytochrome b5. NADH + 2 Ferricytochrome b5 <=> NAD+ + 2 Ferrocytochrome b5 + H+ (R00100, EC 1.6.2.2). Catalysed by cytochrome-b5 reductase: 100126901, 100191335, 103649684.
  D-Glucose 1-phosphate <=> UDP-glucose. UTP + D-Glucose 1-phosphate <=> Diphosphate + UDP-glucose (R00289, EC 2.7.7.64, 2.7.7.9). Catalysed by UTP--glucose-1-phosphate uridylyltransferase: 100191463, 100191846, 100382295; UDP-sugar pyrophosphorylase: 100285949, 100382378, 103625925, 109939773; UTP---glucose-1-phosphate uridylyltransferase: 103635785.
  N-Acetyl-alpha-D-glucosamine 1-phosphate => UDP-N-acetyl-alpha-D-glucosamine. UTP + N-Acetyl-alpha-D-glucosamine 1-phosphate <=> Diphosphate + UDP-N-acetyl-alpha-D-glucosamine (R00416, EC 2.7.7.23). Catalysed by UDP-N-acetylglucosamine/UDP-N-acetylgalactosamine diphosphorylase: 100279878, 100282551, 100383496, 103655653.

[Modules complete in this genome]
  GDP-L-Fuc biosynthesis, GDP-Man => GDP-L-Fuc (M01016)
  UDP-L-Rha biosynthesis, UDP-Glc => UDP-L-Rha (M01021)
